Acarbose and validamycin biosynthesis - Corynebacterium resistens
KEGG pathway crd00525
Organism: Corynebacterium resistens (Prokaryotes > Bacteria > Actinomycetota > Corynebacterium)
Derived from the reference map by orthology, which does not show that the pathway is active here.
Class: Metabolism > Biosynthesis of other secondary metabolites

## Reactions
  D-Glucose 1-phosphate => dTDP-glucose. dTTP + D-Glucose 1-phosphate <=> Diphosphate + dTDP-glucose (R02328, EC 2.7.7.24). Catalysed by glucose-1-phosphate thymidylyltransferase: rmlA (CRES_1932).
  dTDP-glucose => dTDP-4-oxo-6-deoxy-D-glucose. dTDP-glucose <=> dTDP-4-oxo-6-deoxy-D-glucose + H2O (R06513, EC 4.2.1.46). Catalysed by dTDP-glucose 4,6-dehydratase: rmlB (CRES_1937).
